Myo-inositol degradation into D-glucuronate in Lates calcarifer

Class: Polyol metabolism. Proteins placed by automatic annotation (unreviewed entries).

Sub-pathway: D-glucuronate from myo-inositol
Step 1 of 1: inositol oxygenase (EC 1.13.99.1). Genes: MIOX (A0A4W6DAV6)
  myo-inositol + O2 = D-glucuronate + H2O + H(+) [RHEA:23696]
